Organism: Olea europaea var. sylvestris

Inferred computationally, by protein orthology, from the curated rice pathway; names of forms and residue numbers follow that pathway's proteins.

Steps (the source gives no order):

Step 1. Expression of XXT1
Outputs: Homologues of XXT1
Location: cell wall
Where:
  Homologues of XXT1 = any of OE9A077727, OE9A020970, OE9A103499

Step 2. Expression of EXPA17
Outputs: Homologues of EXPA17
Location: cell wall
Where:
  Homologues of EXPA17 = any of OE9A081300, OE9A084018, OE9A078427

Step 3. Expression of FH1
Outputs: Homologues of FH1
Location: plasma membrane
Where:
  Homologues of FH1 = any of OE9A001167, OE9A028970, OE9A118973

Step 4. Expression of SNDP1
Outputs: Homologues of SNDP1
Location: plasma membrane
Where:
  Homologues of SNDP1 = any of OE9A114567, OE9A055023, OE9A013874

Step 5. Expression of AUX1
Outputs: Homologues of AUX1
Location: plasma membrane
Where:
  Homologues of AUX1 = any of OE9A016093, OE9A098346

Step 6. Expression of NOX3
Outputs: Homologues of NOX3
Location: plasma membrane
Where:
  Homologues of NOX3 = any of OE9A056972, OE9A023230, OE9A076018

Step 7. Expression of ABIL2
Outputs: Homologues of PP2C-like
Location: cytosol
Where:
  Homologues of PP2C-like = any of OE9A081712, OE9A099194, OE9A009837, OE9A069952, OE9A056993, OE9A038727, OE9A047064, OE9A060402

Step 8. Expression of SAPK10
Outputs: Homologues of SnRK2-like
Location: cytosol
Where:
  Homologues of SnRK2-like = any of OE9A026567, OE9A001451, OE9A029748, OE9A042457, OE9A076388

Participating genes (30): OE9A001167, OE9A001451, OE9A009837, OE9A013874, OE9A016093, OE9A020970, OE9A023230, OE9A026567, OE9A028970, OE9A029748, OE9A038727, OE9A042457, OE9A047064, OE9A055023, OE9A056972, OE9A056993, OE9A060402, OE9A069952, OE9A076018, OE9A076388, OE9A077727, OE9A078427, OE9A081300, OE9A081712, OE9A084018, OE9A098346, OE9A099194, OE9A103499, OE9A114567, OE9A118973

Name of the pathway: Development of root hair
Plant Reactome R-OES-9639861; GO: root hair cell development (GO:0080147)

Parent pathway: Root structure development